Cell cycle organisation > mitosis and meiosis > meiotic recombination > DNA strand exchange > HOP2-MND1 presynaptic filament stabilization complex > component HOP2
Schrenkiella parvula, MapMan bin assignment (PLAZA 5.0)

Identifier: 13.3.5.4.5.2
Parent bin: Cell cycle organisation > mitosis and meiosis > meiotic recombination > DNA strand exchange > HOP2-MND1 presynaptic filament stabilization complex

Genes assigned to this bin (1):
- Sp1g11840
